FoxO signaling pathway - Bombus pyrosoma
KEGG pathway bpyo04068
Organism: Bombus pyrosoma (Eukaryotes > Animals > Insects > Hymenoptera)
Projected from a reference pathway through KEGG orthologs, so not all of it need apply to this organism.
Class: Environmental Information Processing > Signal transduction

The forkhead box O (FOXO) family of transcription factors regulates the expression of genes in cellular physiological events including apoptosis, cell-cycle control, glucose metabolism, oxidative stress resistance, and longevity. A central regulatory mechanism of FOXO proteins is phosphorylation by the serine-threonine kinase Akt/protein kinase B (Akt/PKB), downstream of phosphatidylinositol 3-kinase (PI3K), in response to insulin or several growth factors. Phosphorylation at three conserved residues results in the export of FOXO proteins from the nucleus to the cytoplasm, thereby decreasing expression of FOXO target genes. In contrast, the stress-activated c-Jun N-terminal kinase (JNK) and the energy sensing AMP-activated protein kinase (AMPK), upon oxidative and nutrient stress stimuli phosphorylate and activate FoxOs. Aside from PKB, JNK and AMPK, FOXOs are regulated by multiple players through several post-translational modifications, including phosphorylation, but also acetylation, methylation and ubiquitylation.

Interactions and regulation (reference wiring, genes placed by orthology)
* babo activates Smox.
* ADP activates Lkb1.
* Lkb1 activates AMPKalpha/alc and foxo by phosphorylation.
* AMPKalpha/alc activates foxo by phosphorylation.
* AMP activates Lkb1.
* Med activates Smox.
* bsk activates foxo by phosphorylation.
* nmo inhibits foxo by phosphorylation.
* 122575020 [INS] activates InR-2/122570520 [INSR].
* InR-2/122570520 [INSR] activates chico.
* chico activates Pi3K92E/Pi3K21B.
* Pi3K92E/Pi3K21B activates Phosphatidylinositol-3,4,5-trisphosphate.
* Phosphatidylinositol-3,4,5-trisphosphate activates Pdk1.
* Pdk1 activates IKKbeta/122577651 [IKBKA] and Akt by phosphorylation.
* Akt activates IKKbeta/122577651 [IKBKA] by phosphorylation.
* Akt inhibits foxo by phosphorylation.
* IKKbeta/122577651 [IKBKA] inhibits foxo by phosphorylation.
* IKKbeta/122577651 [IKBKA] inhibits Pten.
* Pten inhibits Phosphatidylinositol-3,4,5-trisphosphate by dephosphorylation.
* homer indirectly activates Pi3K92E/Pi3K21B.
* 122569227 [CSNK1E] activates foxo by phosphorylation.
* 122570210 [P38] activates foxo by phosphorylation.
* 122575762 [CDK2] inhibits foxo by phosphorylation.
* Art1 activates foxo by methylation.
* Usp7 inhibits foxo.
* foxo induces expression of CycB3/122570153 [CCNB1], CycD, CycG, 122574084 [CDKN1B], polo/SAK/122577639 [PLK2], 122572582 [GADD45], BNIP3, Atg12, Atg8a, Cat, Sod2, tefu, 122566067 [pckA] and 122570556 [FBXO25_32].
* Egfr activates drk.
* drk activates Sos.
* Sos activates Ras85D.
* Ras85D activates Raf.
* Raf activates Dsor1 by phosphorylation.
* Dsor1 activates rl by phosphorylation.
* rl inhibits foxo by phosphorylation.

Genes
* babo (122568529): TGF-beta receptor type-1 isoform X1 [K04674; EC 2.7.11.30]
* Med (122575716): mothers against decapentaplegic homolog 4 isoform X1 [K04501]
* Smox (122567465): mothers against decapentaplegic homolog 3 isoform X1 [K23605]
* Lkb1 (122573674): serine/threonine-protein kinase STK11-like isoform X1 [K07298; EC 2.7.11.1]
* AMPKalpha (122575016): 5'-AMP-activated protein kinase catalytic subunit alpha-2 [K07198; EC 2.7.11.31]
* alc (122566910): 5'-AMP-activated protein kinase subunit beta-1 [K07199]
* nmo (122566258): serine/threonine-protein kinase NLK isoform X1 [K04468; EC 2.7.11.24]
* Skp2 (122573927): S-phase kinase-associated protein 2 isoform X1 [K03875]
* 122577766: histone acetyltransferase p300 isoform X1 [K04498; EC 2.3.1.48]
* Sirt1 (122566919): NAD-dependent protein deacetylase sirtuin-1 isoform X1 [K11411; EC 2.3.1.286]
* Usp7 (122572339): ubiquitin carboxyl-terminal hydrolase 7 isoform X1 [K11838; EC 3.4.19.12]
* bsk (122565878): stress-activated protein kinase JNK isoform X1 [K04440; EC 2.7.11.24]
* 122570341: insulin-like growth factor I, juvenile form [K05459]
* 122575020: uncharacterized protein LOC122575020 isoform X1 [K04526]
* 122570520: insulin-like peptide receptor isoform X1 [K04527; EC 2.7.10.1]
* InR-2 (122576188): insulin-like peptide receptor isoform X1 [K04527; EC 2.7.10.1]
* chico (122574297): insulin receptor substrate 1 isoform X1 [K16172]
* Pi3K92E (122572903): phosphatidylinositol 4,5-bisphosphate 3-kinase catalytic subunit delta isoform [K00922; EC 2.7.1.153]
* Pi3K21B (122565623): uncharacterized protein LOC122565623 isoform X1 [K02649]
* Pdk1 (122569560): 3-phosphoinositide-dependent protein kinase 1 isoform X1 [K06276; EC 2.7.11.1]
* 122577651: uncharacterized protein LOC122577651 [K04467; EC 2.7.11.10]
* IKKbeta (122577593): inhibitor of nuclear factor kappa-B kinase subunit beta-like [K07209; EC 2.7.11.10]
* Pten (122565877): phosphatidylinositol 3,4,5-trisphosphate 3-phosphatase and dual-specificity protein phosphatase PTEN isoform X1 [K01110; EC 3.1.3.16, 3.1.3.48, 3.1.3.67]
* Akt (122572514): RAC serine/threonine-protein kinase [K04456; EC 2.7.11.1]
* foxo (122569522): forkhead box protein O [K09408]
* homer (122575701): homer protein homolog 1 isoform X1 [K15010]
* 122569227: casein kinase I-like isoform X1 [K08960; EC 2.7.11.1]
* Egfr (122568480): epidermal growth factor receptor isoform X1 [K04361; EC 2.7.10.1]
* drk (122575048): growth factor receptor-bound protein 2 [K04364]
* Sos (122573405): protein son of sevenless isoform X1 [K03099]
* Ras85D (122577688): ras-like protein 1 isoform X1 [K07827]
* Raf (122565866): raf homolog serine/threonine-protein kinase Raf [K04365; EC 2.7.11.1]
* Dsor1 (122573067): dual specificity mitogen-activated protein kinase kinase dSOR1 [K04368; EC 2.7.12.2]
* rl (122566262): mitogen-activated protein kinase 1 isoform X1 [K04371; EC 2.7.11.24]
* 122570210: mitogen-activated protein kinase p38b-like isoform X1 [K04441; EC 2.7.11.24]
* 122575762: cyclin-dependent kinase 2-like [K02206; EC 2.7.11.22]
* Art1 (122567459): protein arginine N-methyltransferase 1 isoform X1 [K11434; EC 2.1.1.319]
* 122567165: fork head domain transcription factor slp1-like [K09385]
* 122570153: G2/mitotic-specific cyclin-B [K05868]
* CycB3 (122572739): G2/mitotic-specific cyclin-B3 [K21771]
* CycD (122569998): G1/S-specific cyclin-D2 [K10151]
* CycG (122577294): cyclin G [K10146]
* 122574084: cyclin-dependent kinase inhibitor 2-like [K06624]
* polo (122572885): serine/threonine-protein kinase polo [K06631; EC 2.7.11.21]
* 122577639: serine/threonine-protein kinase PLK1-like isoform X1 [K08861; EC 2.7.11.21]
* SAK (122577746): serine/threonine-protein kinase PLK4 isoform X1 [K08863; EC 2.7.11.21]
* 122572582: uncharacterized protein LOC122572582 [K04402]
* BNIP3 (122575532): BCL2/adenovirus E1B 19 kDa protein-interacting protein 3 [K15464]
* Atg12 (122575174): autophagy protein 12-like [K08336]
* Atg8a (122575072): gamma-aminobutyric acid receptor-associated protein [K08341]
* Cat (122568667): catalase [K03781; EC 1.11.1.6]
* Sod2 (122572879): superoxide dismutase [Mn], mitochondrial [K04564; EC 1.15.1.1]
* tefu (122572207): serine-protein kinase ATM isoform X1 [K04728; EC 2.7.11.1]
* 122566067: phosphoenolpyruvate carboxykinase [GTP]-like [K01596; EC 4.1.1.32]
* 122570556: F-box only protein 32 [K10305]
* SNF4Agamma (122568463): serine-rich adhesin for platelets isoform X1
